A pathway in Bos taurus.

Interactions (the order is not curated; it follows the arrows of the diagram):
1. cell leads to (IL1B, IL4, IL13, IFNG, CSF2)
2. cell leads to IL23A:IL12B complex
3. cell leads to IL12B:IL12A complex
4. cell leads to (TNF, NO)
5. (IL1B, IL4, IL13, IFNG, CSF2) stimulates cell (PMID 27191744)
6. cell leads to (VEGFD, TGFB3, TGFB2, VEGFB, VEGFC, TGFB1, CSF2, VEGFA)
7. cell leads to CCL5
8. (VEGFD, TGFB3, TGFB2, VEGFB, VEGFC, TGFB1, CSF2, VEGFA) stimulates cell
9. (VEGFD, TGFB3, TGFB2, VEGFB, VEGFC, TGFB1, CSF2, VEGFA) inhibits cell
10. cell leads to CCL20
11. cell leads to (NO, CO, IL10)
12. CCL20 stimulates cell
13. cell leads to CCL2 (PMID 32061257)
14. cell leads to (REG4, CXCL5)
15. cell leads to CXCL5
16. cell leads to (LGALS3, LGALS1, LGALS9, IL10, TGFB1, TGFB2, TGFB3, VEGFA, VEGFB, VEGFC, VEGFD)
17. cell leads to CCL28
18. CCL5 stimulates cell
19. cell leads to (TGFB3, TGFB2, TGFB1, VEGFA, VEGFB, VEGFC, VEGFD)
20. cell leads to (IL10, IL6, LGALS1)
21. (TGFB3, TGFB2, TGFB1, VEGFA, VEGFB, VEGFC, VEGFD) stimulates cell (PMID 32061257)
22. (TGFB3, TGFB2, TGFB1, VEGFA, VEGFB, VEGFC, VEGFD) inhibits cell
23. cell leads to (IL2, IFNG, TNF)
24. (IL2, IFNG, TNF) inhibits cell
25. (IL10, IL6, LGALS1) inhibits cell
26. (REG4, CXCL5) stimulates cell
27. CXCL5 stimulates cell
28. cell leads to (MMP9, CXCL8)
29. (MMP9, CXCL8) stimulates cell
30. (LGALS3, LGALS1, LGALS9, IL10, TGFB1, TGFB2, TGFB3, VEGFA, VEGFB, VEGFC, VEGFD) inhibits cell (PMID 24315741)
31. CCL28 stimulates cell
32. cell leads to CXCL12
33. CXCL12 inhibits cell
34. (NO, CO, IL10) inhibits cell
35. IL23A:IL12B complex inhibits cell
36. IL12B:IL12A complex inhibits cell
37. (TNF, NO) inhibits cell
38. (CCL2, CSF2) stimulates cell
39. cell leads to IFNG
40. IFNG stimulates cell
41. cell leads to (IL17F, IL17D, IL25, IL17C, IL17B, IL17A)
42. (IL17F, IL17D, IL25, IL17C, IL17B, IL17A) stimulates cell
43. cell leads to (CXCL1, CXCL8, IL13, IL4, IL6, IL10, TGFB3, TGFB2, TGFB1, VEGFC, VEGFD, VEGFB, VEGFA)
44. (CXCL1, CXCL8, IL13, IL4, IL6, IL10, TGFB3, TGFB2, TGFB1, VEGFC, VEGFD, VEGFB, VEGFA) stimulates cell
45. cell leads to (IL5, IL13, IL4)
46. (IL5, IL13, IL4) stimulates cell (this step stimulates cell)
47. (IL5, IL13, IL4) stimulates cell

Genes and proteins (38): CXCL5, CCL28, CCL2, IL17F, VEGFD, TGFB3, CCL5, IL17D, CXCL12, IL25, LGALS3, IL17C, IL23A, TGFB2, IL1B, IL10, CSF2, REG4, IL17B, VEGFB, CCL20, LGALS1, LGALS9, VEGFC, MMP9, IL12B, IL12A, IL17A, TNF, IL5, IL6, IL2, IL13, CXCL8, TGFB1, VEGFA, IL4, IFNG

Metabolites: NO (CHEBI:16480), CO (CHEBI:17245)

This is the pathway: Immune infiltration in pancreatic cancer
Organism: Bos taurus. WikiPathways WP5285.
This pathway was inferred from Homo sapiens pathway WP5285.gpml (WP5285_r142090) with a 93.0% conversion rate.
Classified as: pancreatic cancer; T-helper 1 cell; myeloid suppressor cell; disease pathway; pancreatic stellate cell; T-helper 17 cell; pancreatic cancer pathway; regulatory T cell; fibroblast; T-helper 2 cell; macrophage; immune response pathway; neutrophil

Immune cell infiltration in pancreatic cancer. Various factors are secreted in the tumor microenvironment (TME) of pancreatic ductal adenocarcinoma (PDAC) that can either stimulate or inhibit PDAC development. Alteration of PDAC development by immune cells can be direct and/or indirect.

Used cell name abbreviations: MDSC = myeloid-derived suppressor cell, Treg = regulatory T cell, CAF = cancer associated fibroblast, PSC = pancreatic stellate cell, Th = CD4+ T helper cell.

Diagram labels: M2 macrophage; MDSC; M1 macrophage; Treg; PDAC; Neutrophil; Th1; Th17; CAF; CD8+ T cell; PSC; Th2
Literature for components:
- CXCL5: PMID 32201508
- CCL28: PMID 28092365
- CCL5: PMID 32061257
- CXCL12: PMID 30060755
- IL10: PMID 30060755
- REG4: PMID 26531138
- CCL20: PMID 27797715
- MMP9: PMID 31799175
- IFNG: PMID 35046623
- LGALS1: PMID 30060755
References:
- Cui R et al. (2016) Targeting tumor-associated macrophages to combat pancreatic cancer. Oncotarget. PMID 27191744
- Ma X et al. (2016) The pancreatic cancer secreted REG4 promotes macrophage polarization to M2 through EGFR/AKT/CREB pathway. Oncol Rep. PMID 26531138
- Roy I et al. (2017) Cancer cell chemokines direct chemotaxis of activated stellate cells in pancreatic ductal adenocarcinoma. Lab Invest. PMID 28092365
- Sideras K et al. (2014) Role of the immune system in pancreatic cancer progression and immune modulating treatment strategies. Cancer Treat Rev. PMID 24315741
- Liu X et al. (2019) The reciprocal regulation between host tissue and immunecells in pancreatic ductal adenocarcinoma: new insights and therapeutic implications. Mol Cancer. PMID 31831007
- Liu B et al. (2016) Tumor-associated macrophage-derived CCL20 enhances the growth and metastasis of pancreatic cancer. Acta Biochim Biophys Sin (Shanghai). PMID 27797715
- Zhang R et al. (2020) CXCL5 overexpression predicts a poor prognosis in pancreatic ductal adenocarcinoma and is correlated with immune cell infiltration. J Cancer. PMID 32201508
- Goulart MR et al. (2021) T cells in pancreatic cancer stroma. World J Gastroenterol. PMID 35046623
- Fan JQ et al. (2020) Current advances and outlooks in immunotherapy for pancreatic ductal adenocarcinoma. Mol Cancer. PMID 32061257
- Masucci MT et al. (2019) Tumor Associated Neutrophils. Their Role in Tumorigenesis, Metastasis, Prognosis and Therapy. Front Oncol. PMID 31799175
- Ren B et al. (2018) Tumor microenvironment participates in metastasis of pancreatic cancer. Mol Cancer. PMID 30060755